TCA cycle in Alkaliflexus imshenetskii DSM 15055 Z 7010
Subsystem of EMBL GEMs Alkaliflexus imshenetskii DSM 15055 Z 7010, a genome-scale metabolic model of Alkaliflexus imshenetskii DSM 15055 Z 7010. It holds 4 reactions and 8 genes.
The model file names no subsystems; reactions are grouped by the subsystem or pathway that their identifiers have in BiGG, VMH, KEGG or MetaCyc, so a group may be only a fragment of its pathway.

1. 2-oxoglutarate synthase (rev) (OOR3r), EC 1.2.7.3
   2-Oxoglutarate + CoA + H+ + Oxidized ferredoxin => CO2 + Succinyl-CoA + Reduced ferredoxin  (cytosol)

2. Pyruvate carboxylase (PC), EC 6.4.1.1
   ATP + Bicarbonate + Pyruvate => ADP + H+ + Oxaloacetate + Phosphate  (cytosol)
   Genes: WP_026473159.1 or WP_026473705.1 or WP_026474965.1 or (WP_026472922.1 and WP_026473160.1)

3. Pyruvate dehydrogenase (dihydrolipoamide dehydrogenase) reversible (PDHcr), EC 1.8.1.4
   NAD+ + Dihydrolipoamide => H+ + NADH + Lipoamide  (cytosol)
   Genes: WP_026474829.1 or WP_044117749.1

4. Oxoglutarate dehydrogenase (lipoamide) (AKGDa), EC 1.2.4.2
   2-Oxoglutarate + H+ + Lipoamide <=> CO2 + S Succinyldihydrolipoamide  (cytosol)
   Genes: WP_026475286.1